Organism: Jiangella alba. Proteins placed by automatic annotation (unreviewed entries).

Member: apolipoprotein N-acyltransferase (EC 2.3.1.269). Genes: lnt (SAMN04488561_2904, A0A1H5M2P9), lnt (SAMN04488561_3208, A0A1H5MIW2)
  N-terminal S-1,2-diacyl-sn-glyceryl-L-cysteinyl-[lipoprotein] + a glycerophospholipid = N-acyl-S-1,2-diacyl-sn-glyceryl-L-cysteinyl-[lipoprotein] + a 2-acyl-sn-glycero-3-phospholipid + H(+) [RHEA:48228]

Pathway: lipoprotein biosynthesis (N-acyl transfer) (protein modification) in Jiangella alba.
